One subsystem of EMBL GEMs Paenirhodobacter enshiensis DW2 9, a genome-scale metabolic model of Paenirhodobacter enshiensis DW2 9: 8 reactions and 6 genes.
The model file names no subsystems; reactions are grouped by the subsystem or pathway that their identifiers have in BiGG, VMH, KEGG or MetaCyc, so a group may be only a fragment of its pathway.

1. Aldehyde dehydrogenase  propanal  NAD
   H2O + NAD+ + Propanal => 2 H+ + NADH + Propionate (n-C3:0)  (cytosol)
   Genes: WP_036637072.1

2. Aldehyde dehydrogenase  aminoacetaldehyde  NAD
   H2O + NAD+ + Aminoacetaldehyde => Glycine + H+ + NADH  (cytosol)
   Genes: WP_036637072.1

3. Aldehyde dehydrogenase  hexanal  NAD, EC 1.2.1.3, 1.2.1.36, 1.2.1.48
   H2O + NAD+ + Hexanal => 2 H+ + Hexanoate (n-C6:0) + NADH  (cytosol)
   Genes: WP_036637072.1

4. FORAMD, EC 3.5.1.49
   H2O + Formamide => Formate + Ammonium  (cytosol)
   Genes: WP_036638108.1 or WP_051909949.1

5. Glyoxalate carboligase, EC 4.1.1.47
   2 Glyoxylate + H+ => CO2 + 2 Hydroxy 3 oxopropanoate  (cytosol)

6. 2 hydroxy 3 oxopropionate reductase  NAD, EC 1.1.1, 1.1.1.60
   (R)-Glycerate + NAD+ <=> H+ + NADH + 2 Hydroxy 3 oxopropanoate  (cytosol)
   Genes: WP_036636820.1

7. Maltodextrin glucosidase  dextrin
   2 H2O + Dextrin => 2 D-Glucose  (cytosol)
   Genes: WP_051909676.1

8. Tartrate decarboxylase, EC 4.1.1.73
   H+ + L-tartrate => CO2 + (R)-Glycerate  (cytosol)
   Genes: WP_081880407.1

Genes: WP_036637072.1, WP_036638108.1, WP_051909949.1, WP_036636820.1, WP_051909676.1, WP_081880407.1

Subsystem: Carbohydrates and related molecules